MapMan bin: RNA processing > RNA 5'-end cap adding > CBP80-CBP20 mRNA Cap-Binding complex (CBC)
Species: Arabidopsis thaliana
Database: MapMan bin assignment (Mercator4 X4, Ensembl Plants 39)
Identifier: 16.1.3
Parent bin: RNA processing > RNA 5'-end cap adding
Child terms with annotated genes: RNA processing > RNA 5'-end cap adding > CBP80-CBP20 mRNA Cap-Binding complex (CBC) > CBP20 component (1)

RNA processing > RNA 5'-end cap adding > CBP80-CBP20 mRNA Cap-Binding complex (CBC) > CBP20 component (1):
- CBP20 (CAP-binding protein 20)
